One subsystem of Gut microbiome atlas model msp_1280, a genome-scale metabolic model of Elusimicrobia bacterium UBA1436 (metagenomic species pangenome msp_1280): 3 reactions.
The model file names no subsystems; reactions are grouped by the subsystem or pathway that their identifiers have in BiGG, VMH, KEGG or MetaCyc, so a group may be only a fragment of its pathway.

1. L-Glutamate racemase, EC 5.1.1.3
   L-Glutamate <-> D-Glutamate  (cytosol)

2. UDP-N-acetylmuramoyl-L-alanine:D-glutamate ligase(ADP-forming), EC 6.3.2.9
   ATP + D-Glutamate + UDP-N-acetylmuramoyl-L-alanine -> ADP + Phosphate + H+ + UDP-N-acetylmuramoyl-L-alanyl-D-glutamate  (cytosol)

3. UDP-N-acetylmuramate:L-alanine ligase (ADP-forming), EC 6.3.2.8
   ATP + L-Alanine + UDP-MurNAc -> ADP + Phosphate + H+ + UDP-N-acetylmuramoyl-L-alanine  (cytosol)

Subsystem: D-Glutamine and D-glutamate metabolism